L-threonine biosynthesis in Flavobacterium hydrocarbonoxydans

Class: Amino-acid biosynthesis. Proteins placed by automatic annotation (unreviewed entries).

Sub-pathway: L-threonine from L-aspartate
Step 1 of 5: aspartate kinase (EC 2.7.2.4). Genes: GON26_03495 (A0A6I4NGV8)
  L-aspartate + ATP = 4-phospho-L-aspartate + ADP [RHEA:23776]
Step 1 of 5: aspartate kinase (EC 2.7.2.4); homoserine dehydrogenase (EC 1.1.1.3). Genes: thrA (GON26_10740, A0A6I4NUZ5), thrA (GON26_20275, A0A6I4P0F6)
  L-aspartate + ATP = 4-phospho-L-aspartate + ADP [RHEA:23776]
  L-homoserine + NAD(+) = L-aspartate 4-semialdehyde + NADH + H(+) [RHEA:15757]
  L-homoserine + NADP(+) = L-aspartate 4-semialdehyde + NADPH + H(+) [RHEA:15761]
Step 2 of 5: aspartate-semialdehyde dehydrogenase (EC 1.2.1.11). Genes: asd (GON26_15770, A0A6I4NXU2)
  L-aspartate 4-semialdehyde + phosphate + NADP(+) = 4-phospho-L-aspartate + NADPH + H(+) [RHEA:24284]
Step 4 of 5: homoserine kinase (EC 2.7.1.39). Genes: thrB (GON26_10735, A0A6I4NLB3)
  L-homoserine + ATP = O-phospho-L-homoserine + ADP + H(+) [RHEA:13985]
Step 5 of 5: threonine synthase (EC 4.2.3.1). Genes: thrC (GON26_10730, A0A6I4NPI4)
  O-phospho-L-homoserine + H2O = L-threonine + phosphate [RHEA:10840]
